2292441.3 (emmamglass/ProbioticsAndWomensHealth): Glucosinolate biosynthesis
Organism: Paratractidigestivibacter faecalis
6 reactions and 1 gene.
The model file names no subsystems; reactions are grouped by the subsystem or pathway that their identifiers have in BiGG, VMH, KEGG or MetaCyc, so a group may be only a fragment of its pathway.
Gene identifiers with a prefix, such as pcat:Pcatena_02740, appear to be sequence matches in KEGG and can belong to other species.

1. 2-(2'-methylthio)ethylmalate hydroxymutase (rxn13975_c), EC 5.4.4.-
   2-(2'-Methylthio)ethylmalate <-> 3-(2'-Methylthio)ethylmalate  (cytosol)
   Genes: pcat:Pcatena_02740

2. 2-(3'-methylthio)heptylmalate hydroxymutase (rxn14156_c), EC 5.4.4.-
   2-(7'-Methylthio)heptylmalate <-> 3-(7'-Methylthio)heptylmalate  (cytosol)
   Genes: pcat:Pcatena_02740

3. 2-(3'-methylthio)butylmalate hydroxymutase (rxn14059_c), EC 5.4.4.-
   2-(4'-Methylthio)butylmalate <-> 3-(4'-Methylthio)butylmalate  (cytosol)
   Genes: pcat:Pcatena_02740

4. 2-(3'-methylthio)pentylmalate hydroxymutase (rxn14278_c), EC 5.4.4.-
   2-(5'-Methylthio)pentylmalate <-> 3-(5'-Methylthio)pentylmalate  (cytosol)
   Genes: pcat:Pcatena_02740

5. 2-(3'-methylthio)hexylmalate hydroxymutase (rxn13995_c), EC 5.4.4.-
   2-(6'-Methylthio)hexylmalate <-> 3-(6'-Methylthio)hexylmalate  (cytosol)
   Genes: pcat:Pcatena_02740

6. 2-(3'-methylthio)propylmalate hydroxymutase (rxn14248_c), EC 5.4.4.-
   2-(3'-Methylthio)propylmalate <-> 3-(3'-Methylthio)propylmalate  (cytosol)
   Genes: pcat:Pcatena_02740